Valine, leucine and isoleucine biosynthesis in Lelliottia amnigena
Subsystem of Lelliottia_amnigena_S34_bc34_testmultiplegenomes (TheMEMOLab/SalmonMicrobialGenomeAtlas_SMGA), a genome-scale metabolic model of Lelliottia amnigena. It holds 11 reactions and 17 genes.
The model file names no subsystems; reactions are grouped by the subsystem or pathway that their identifiers have in BiGG, VMH, KEGG or MetaCyc, so a group may be only a fragment of its pathway.

1. 2R 3S 3 methylmalate NAD plus oxidoreductase, EC 1.1.1.85
   CO2 + NADH + 2-Oxobutanoate <-> NAD+ + D-erythro-3-Methylmalate  (cytosol)
   Genes: Lelliottia_amnigena_S34_bc34__testmultiplegenomes.RAST.CDS.5651

2. L Valine pyruvate aminotransferase, EC 2.6.1.66
   Pyruvate + L-Valine <-> L-Alanine + 3-Methyl-2-oxobutanoate  (cytosol)
   Genes: Lelliottia_amnigena_S34_bc34__testmultiplegenomes.RAST.CDS.5017

3. acetyl CoA 3 methyl 2 oxobutanoate C acetyltransferase thioester hydrolysing carboxymethyl forming, EC 2.3.3.13, 4.1.3.12
   H2O + Acetyl-CoA + 3-Methyl-2-oxobutanoate -> H+ + CoA + 3-Carboxy-3-hydroxy-4-methylpentanoate  (cytosol)
   Genes: Lelliottia_amnigena_S34_bc34__testmultiplegenomes.RAST.CDS.5652 or Lelliottia_amnigena_S34_bc34__testmultiplegenomes.RAST.CDS.3473 or Lelliottia_amnigena_S34_bc34__testmultiplegenomes.RAST.CDS.3474

4. 2 Isopropylmalate hydro lyase, EC 4.2.1.33
   3-Carboxy-3-hydroxy-4-methylpentanoate <-> H2O + 2-Isopropylmaleate  (cytosol)
   Genes: Lelliottia_amnigena_S34_bc34__testmultiplegenomes.RAST.CDS.5648 or ((Lelliottia_amnigena_S34_bc34__testmultiplegenomes.RAST.CDS.5650 or Lelliottia_amnigena_S34_bc34__testmultiplegenomes.RAST.CDS.5649) and Lelliottia_amnigena_S34_bc34__testmultiplegenomes.RAST.CDS.5648) or (Lelliottia_amnigena_S34_bc34__testmultiplegenomes.RAST.CDS.5650 or Lelliottia_amnigena_S34_bc34__testmultiplegenomes.RAST.CDS.5649)

5. 3 Isopropylmalate hydro lyase, EC 4.2.1.33
   3-Carboxy-2-hydroxy-4-methylpentanoate <-> H2O + 2-Isopropylmaleate  (cytosol)
   Genes: Lelliottia_amnigena_S34_bc34__testmultiplegenomes.RAST.CDS.5648 or (Lelliottia_amnigena_S34_bc34__testmultiplegenomes.RAST.CDS.5648 and (Lelliottia_amnigena_S34_bc34__testmultiplegenomes.RAST.CDS.5649 or Lelliottia_amnigena_S34_bc34__testmultiplegenomes.RAST.CDS.5650)) or (Lelliottia_amnigena_S34_bc34__testmultiplegenomes.RAST.CDS.5649 or Lelliottia_amnigena_S34_bc34__testmultiplegenomes.RAST.CDS.5650)

6. 3 Isopropylmalate NAD plus oxidoreductase, EC 1.1.1.85
   NAD+ + 3-Carboxy-2-hydroxy-4-methylpentanoate <-> H+ + NADH + 3-Carboxy-4-methyl-2-oxopentanoate  (cytosol)
   Genes: Lelliottia_amnigena_S34_bc34__testmultiplegenomes.RAST.CDS.5651

7. R01652
   H+ + 3-Carboxy-4-methyl-2-oxopentanoate -> CO2 + 4-Methyl-2-oxopentanoate  (cytosol)
   Genes: unknown gene

8. 2 3 Dihydroxy 3 methylbutanoate NADP plus oxidoreductase isomerizing, EC 1.1.1.86
   NADP+ + (R)-2,3-Dihydroxy-3-methylbutanoate <-> H+ + NADPH + 2-Oxo-3-hydroxyisovalerate  (cytosol)
   Genes: Lelliottia_amnigena_S34_bc34__testmultiplegenomes.RAST.CDS.4640

9. 2 3 Dihydroxy 3 methylpentanoate NADP plus oxidoreductase isomerizing, EC 1.1.1.86
   NADP+ + (R)-2,3-Dihydroxy-3-methylpentanoate <-> H+ + NADPH + (R)-3-Hydroxy-3-methyl-2-oxopentanoate  (cytosol)
   Genes: Lelliottia_amnigena_S34_bc34__testmultiplegenomes.RAST.CDS.4640

10. 2 3 Dihydroxy 3 methylpentanoate hydro lyase, EC 4.2.1.9
   (R)-2,3-Dihydroxy-3-methylpentanoate -> H2O + (S)-3-Methyl-2-oxopentanoate  (cytosol)
   Genes: Lelliottia_amnigena_S34_bc34__testmultiplegenomes.RAST.CDS.4643

11. pyruvate 2 oxobutanoate acetaldehydetransferase decarboxylating, EC 2.2.1.6
   H+ + Pyruvate + 2-Oxobutanoate -> CO2 + (S)-2-Aceto-2-hydroxybutanoate  (cytosol)
   Genes: Lelliottia_amnigena_S34_bc34__testmultiplegenomes.RAST.CDS.1660 or (Lelliottia_amnigena_S34_bc34__testmultiplegenomes.RAST.CDS.5654 or Lelliottia_amnigena_S34_bc34__testmultiplegenomes.RAST.CDS.4646 or Lelliottia_amnigena_S34_bc34__testmultiplegenomes.RAST.CDS.4864) or (Lelliottia_amnigena_S34_bc34__testmultiplegenomes.RAST.CDS.5655 or Lelliottia_amnigena_S34_bc34__testmultiplegenomes.RAST.CDS.4865 or Lelliottia_amnigena_S34_bc34__testmultiplegenomes.RAST.CDS.4645)